Organism: Streptomyces cinnamoneus. Proteins placed by automatic annotation (unreviewed entries).

Sub-pathway: L-serine from 3-phospho-D-glycerate
Step 1 of 3: phosphoglycerate dehydrogenase (EC 1.1.1.95); 2-oxoglutarate reductase (EC 1.1.1.399). Genes: BLA24_23720 (A0A2G1XCX5)
  (2R)-3-phosphoglycerate + NAD(+) = 3-phosphooxypyruvate + NADH + H(+) [RHEA:12641]
  (R)-2-hydroxyglutarate + NAD(+) = 2-oxoglutarate + NADH + H(+) [RHEA:49612]
Step 2 of 3: phosphoserine transaminase (EC 2.6.1.52). Genes: serC (BLA24_27550, A0A2G1XC76)
  O-phospho-L-serine + 2-oxoglutarate = 3-phosphooxypyruvate + L-glutamate [RHEA:14329]
  4-(phosphooxy)-L-threonine + 2-oxoglutarate = (R)-3-hydroxy-2-oxo-4-phosphooxybutanoate + L-glutamate [RHEA:16573]
Step 3 of 3: phosphoserine phosphatase (EC 3.1.3.3). Genes: serB (BLA24_28805, A0A2G1XBV0)
  O-phospho-D-serine + H2O = D-serine + phosphate [RHEA:24873]
  O-phospho-L-serine + H2O = L-serine + phosphate [RHEA:21208]

Pathway: L-serine biosynthesis (amino-acid biosynthesis) in Streptomyces cinnamoneus.
